Tricarboxylic acid cycle in Granulicella aggregans

Class: Carbohydrate metabolism. Proteins placed by automatic annotation (unreviewed entries).

Sub-pathway: isocitrate from oxaloacetate
Step 1 of 2: citrate synthase (unknown stereospecificity) (EC 2.3.3.16); citrate (Si)-synthase (EC 2.3.3.1). Genes: HDF16_003715 (A0A7W7ZFP9)
  oxaloacetate + acetyl-CoA + H2O = citrate + CoA + H(+) [RHEA:16845]
Step 2 of 2: aconitate hydratase (EC 4.2.1.3). Genes: HDF16_003091 (A0A7W7ZEM4)
  citrate = D-threo-isocitrate [RHEA:10336]

Sub-pathway: succinate from succinyl-CoA (ligase route)
Step 1 of 1: succinate--CoA ligase (ADP-forming) (EC 6.2.1.5); succinate--CoA ligase (GDP-forming) (EC 6.2.1.4). Genes: sucD (HDF16_003325, A0A7W7ZEZ4), sucC (HDF16_003323, A0A7W8E4U5)
  succinate + ATP + CoA = succinyl-CoA + ADP + phosphate [RHEA:17661]
  GTP + succinate + CoA = succinyl-CoA + GDP + phosphate [RHEA:22120]
